Glycerophospholipid metabolism in Methanothermococcus okinawensis IH1
Subsystem of KBase model GCF_000179575.2, a genome-scale metabolic model of Methanothermococcus okinawensis IH1. It holds 27 reactions and 3 genes.
The model file names no subsystems; reactions are grouped by the subsystem or pathway that their identifiers have in BiGG, VMH, KEGG or MetaCyc, so a group may be only a fragment of its pathway.

1. CDP-diacylglycerol synthetase (n-C14:1) (rxn08308_c0), EC 2.7.7.41
   CTP + 1,2-ditetradec-7-enoyl-sn-glycerol 3-phosphate <-> PPi + H+ + CDP-1,2-ditetradec-7-enoylglycerol  (cytosol)
   Genes: METOK_RS04235

2. Phosphatidylserine syntase (n-C14:1) (rxn09207_c0), EC 2.7.8.8
   L-Serine + CDP-1,2-ditetradec-7-enoylglycerol -> CMP + 2 H+ + phosphatidylserine ditetradec-7-enoyl  (cytosol)
   Genes: pssA [METOK_RS06755]

3. Phosphatidylserine decarboxylase (n-C14:1) (rxn09199_c0), EC 4.1.1.65
   2 H+ + phosphatidylserine ditetradec-7-enoyl <-> CO2 + phosphatidylethanolamine ditetradec-7-enoyl  (cytosol)
   Genes: METOK_RS00590

4. CDP-diacylglycerol synthetase (n-C12:0) (rxn08306_c0), EC 2.7.7.41
   CTP + 1,2-didodecanoyl-sn-glycerol 3-phosphate <-> PPi + H+ + CDP-1,2-didodecanoylglycerol  (cytosol)
   Genes: METOK_RS04235

5. Phosphatidylserine syntase (n-C12:0) (rxn09205_c0), EC 2.7.8.8
   L-Serine + CDP-1,2-didodecanoylglycerol -> CMP + 2 H+ + phosphatidylserine didodecanoyl  (cytosol)
   Genes: pssA [METOK_RS06755]

6. Phosphatidylserine decarboxylase (n-C12:0) (rxn09197_c0), EC 4.1.1.65
   2 H+ + phosphatidylserine didodecanoyl <-> CO2 + phosphatidylethanolamine didodecanoyl  (cytosol)
   Genes: METOK_RS00590

7. CDP-diacylglycerol synthetase (n-C16:1) (rxn08310_c0), EC 2.7.7.41
   CTP + 1,2-dihexadec-9-enoyl-sn-glycerol 3-phosphate <-> PPi + H+ + CDP-1,2-dihexadec-9-enoylglycerol  (cytosol)
   Genes: METOK_RS04235

8. Phosphatidylserine syntase (n-C16:1) (rxn09209_c0), EC 2.7.8.8
   L-Serine + CDP-1,2-dihexadec-9-enoylglycerol -> CMP + 2 H+ + phosphatidylserine dihexadec-9-enoyl  (cytosol)
   Genes: pssA [METOK_RS06755]

9. Phosphatidylserine decarboxylase (n-C16:1) (rxn09201_c0), EC 4.1.1.65
   2 H+ + phosphatidylserine dihexadec-9-enoyl <-> CO2 + phosphatidylethanolamine dihexadec-9enoyl  (cytosol)
   Genes: METOK_RS00590

10. CDP-diacylglycerol synthetase (n-C18:1) (rxn08312_c0), EC 2.7.7.41
   CTP + 1,2-dioctadec-11-enoyl-sn-glycerol 3-phosphate <-> PPi + H+ + CDP-1,2-dioctadec-11-enoylglycerol  (cytosol)
   Genes: METOK_RS04235

11. Phosphatidylserine syntase (n-C18:1) (rxn09211_c0), EC 2.7.8.8
   L-Serine + CDP-1,2-dioctadec-11-enoylglycerol -> CMP + 2 H+ + phosphatidylserine dioctadec-11-enoyl  (cytosol)
   Genes: pssA [METOK_RS06755]

12. Phosphatidylserine decarboxylase (n-C18:1) (rxn09203_c0), EC 4.1.1.65
   2 H+ + phosphatidylserine dioctadec-11-enoyl <-> CO2 + phosphatidylethanolamine dioctadec-11-enoyl  (cytosol)
   Genes: METOK_RS00590

13. CDP-diacylglycerol synthetase (n-C16:0) (rxn08309_c0), EC 2.7.7.41
   CTP + 1,2-dihexadecanoyl-sn-glycerol 3-phosphate <-> PPi + H+ + CDP-1,2-dihexadecanoylglycerol  (cytosol)
   Genes: METOK_RS04235

14. Phosphatidylserine syntase (n-C16:0) (rxn09208_c0), EC 2.7.8.8
   L-Serine + CDP-1,2-dihexadecanoylglycerol -> CMP + 2 H+ + phosphatidylserine dihexadecanoyl  (cytosol)
   Genes: pssA [METOK_RS06755]

15. Phosphatidylserine decarboxylase (n-C16:0) (rxn09200_c0), EC 4.1.1.65
   2 H+ + phosphatidylserine dihexadecanoyl <-> CO2 + phosphatidylethanolamine dihexadecanoyl  (cytosol)
   Genes: METOK_RS00590

16. CDP-diacylglycerol synthetase (n-C14:0) (rxn08307_c0), EC 2.7.7.41
   CTP + 1,2-ditetradecanoyl-sn-glycerol 3-phosphate <-> PPi + H+ + CDP-1,2-ditetradecanoylglycerol  (cytosol)
   Genes: METOK_RS04235

17. Phosphatidylserine syntase (n-C14:0) (rxn09206_c0), EC 2.7.8.8
   L-Serine + CDP-1,2-ditetradecanoylglycerol -> CMP + 2 H+ + phosphatidylserine ditetradecanoyl  (cytosol)
   Genes: pssA [METOK_RS06755]

18. Phosphatidylserine decarboxylase (n-C14:0) (rxn09198_c0), EC 4.1.1.65
   2 H+ + phosphatidylserine ditetradecanoyl <-> CO2 + phosphatidylethanolamine ditetradecanoyl  (cytosol)
   Genes: METOK_RS00590

19. sn-Glycerol-3-phosphate:NAD+ 2-oxidoreductase (rxn00611_c0), EC 1.1.1.8, 1.1.1.94
   NADH + H+ + Glycerone-phosphate -> NAD + Glycerol-3-phosphate  (cytosol)

20. Lysophospholipase L2 (2-acylglycerophosphotidate, n-C18:0) (rxn08822_c0), EC 3.1.1.5
   2 H+ + Glycerol-3-phosphate + ocdca -> H2O + 2-octadecanoyl-sn-glycerol 3-phosphate  (cytosol)

21. Phospholipase A1 (phosphatidate, n-C18:0) (periplasm) (rxn09128_c0), EC 3.1.1.32
   H+ + ocdca + 2-octadecanoyl-sn-glycerol 3-phosphate -> H2O + 1,2-dioctadecanoyl-sn-glycerol 3-phosphate  (cytosol)

22. CDP-diacylglycerol synthetase (n-C18:0) (rxn08311_c0), EC 2.7.7.41
   CTP + 1,2-dioctadecanoyl-sn-glycerol 3-phosphate <-> PPi + H+ + CDP-1,2-dioctadecanoylglycerol  (cytosol)
   Genes: METOK_RS04235

23. Phosphatidylserine syntase (n-C18:0) (rxn09210_c0), EC 2.7.8.8
   L-Serine + CDP-1,2-dioctadecanoylglycerol -> CMP + 2 H+ + phosphatidylserine dioctadecanoyl  (cytosol)
   Genes: pssA [METOK_RS06755]

24. Phosphatidylserine decarboxylase (n-C18:0) (rxn09202_c0), EC 4.1.1.65
   2 H+ + phosphatidylserine dioctadecanoyl <-> CO2 + phosphatidylethanolamine dioctadecanoyl  (cytosol)
   Genes: METOK_RS00590

25. Glycerophosphodiester phosphodiesterase (Glycerophosphoglycerol) (rxn08669_c0), EC 3.1.4.46
   H+ + Glycerol-3-phosphate + Glycerol -> H2O + Glycerophosphoglycerol  (cytosol)

26. Lysophospholipase L2 (2-acylglycerophosphoglycerol, n-C18:0) (rxn08850_c0), EC 3.1.1.5
   H+ + ocdca + Glycerophosphoglycerol -> H2O + 2-Acyl-sn-glycero-3-phosphoglycerol octadecanoyl  (cytosol)

27. Phospholipase A1 (phosphatidylglycerol, n-C18:0) (periplasm) (rxn09142_c0), EC 3.1.1.32
   H+ + ocdca + 2-Acyl-sn-glycero-3-phosphoglycerol octadecanoyl -> H2O + Phosphatidylglycerol dioctadecanoyl  (cytosol)